A KEGG organism pathway
Organism: Clostridium pasteurianum DSM 525 = ATCC 6013 (Prokaryotes > Bacteria > Clostridia > Clostridium)
The steps and any description are KEGG's general ones. This genome's genes are matched to them by orthology.

Reaction sequence 1:
Step 1: L-Glutamate => N-Acetyl-L-glutamate. Acetyl-CoA + L-Glutamate <=> CoA + N-Acetyl-L-glutamate (R00259, EC 2.3.1.1). Catalysed by glutamate N-acetyltransferase / amino-acid N-acetyltransferase: argJ (CPAST_c16470).
Step 2: N-Acetyl-L-glutamate => N-Acetyl-L-glutamate 5-phosphate. ATP + N-Acetyl-L-glutamate <=> ADP + N-Acetyl-L-glutamate 5-phosphate (R02649, EC 2.7.2.8). Catalysed by acetylglutamate kinase: argB1 (CPAST_c13830), argB (CPAST_c16490).
Step 3: N-Acetyl-L-glutamate 5-phosphate => N-Acetyl-L-glutamate 5-semialdehyde. N-Acetyl-L-glutamate 5-semialdehyde + Orthophosphate + NADP+ <=> N-Acetyl-L-glutamate 5-phosphate + NADPH + H+ (R03443, EC 1.2.1.38). Catalysed by N-acetyl-gamma-glutamyl-phosphate reductase: argC (CPAST_c16480).
Step 4: N-Acetyl-L-glutamate 5-semialdehyde => N-Acetylornithine. N-Acetylornithine + 2-Oxoglutarate <=> N-Acetyl-L-glutamate 5-semialdehyde + L-Glutamate (R02283, EC 2.6.1.11). Catalysed by acetylornithine/N-succinyldiaminopimelate aminotransferase: argD1 (CPAST_c04980), argD2 (CPAST_c16500).
Step 5: N-Acetylornithine <=> L-Ornithine. N-Acetylornithine + L-Glutamate <=> L-Ornithine + N-Acetyl-L-glutamate (R02282, EC 2.3.1.35). Catalysed by glutamate N-acetyltransferase / amino-acid N-acetyltransferase: argJ.

Reaction sequence 2:
Step 1: Carbamoyl phosphate + L-Ornithine => L-Citrulline. Carbamoyl phosphate + L-Ornithine <=> Orthophosphate + L-Citrulline (R01398, EC 2.1.3.3). Catalysed by ornithine carbamoyltransferase: argF (CPAST_c01460).
Step 2: L-Citrulline + L-Aspartate => N-(L-Arginino)succinate. ATP + L-Citrulline + L-Aspartate <=> AMP + Diphosphate + N-(L-Arginino)succinate (R01954, EC 6.3.4.5). Catalysed by argininosuccinate synthase: argG (CPAST_c14690).
Step 3: N-(L-Arginino)succinate => L-Arginine + Fumarate. N-(L-Arginino)succinate <=> Fumarate + L-Arginine (R01086, EC 4.3.2.1). Catalysed by argininosuccinate lyase: argH (CPAST_c14700).

Reaction sequence 3 (genes listed for only part of it):
Step 1: Ammonia => L-Glutamine. ATP + L-Glutamate + Ammonia <=> ADP + Orthophosphate + L-Glutamine (R00253, EC 6.3.1.2). Catalysed by glutamine synthetase: glnA (CPAST_c38000).
Step 2: L-Glutamine => Carbamoyl phosphate. 2 ATP + L-Glutamine + HCO3- + H2O <=> 2 ADP + Orthophosphate + L-Glutamate + Carbamoyl phosphate (R00575, EC 6.3.5.5). Catalysed by carbamoyl-phosphate synthase large subunit: carB (CPAST_c26820); carbamoyl-phosphate synthase small subunit: carA (CPAST_c26830).
Step 3: Carbamoyl phosphate => L-Citrulline. Reaction R01398 (argF), as in step 1 of reaction sequence 2.
Step 4: L-Citrulline => N-(L-Arginino)succinate. Reaction R01954 (argG), as in step 2 of reaction sequence 2.
Step 5: N-(L-Arginino)succinate => L-Arginine. Reaction R01086 (argH), as in step 3 of reaction sequence 2.
Step 6: L-Arginine => CO2 + Ammonia. Reaction R13308. No gene is listed for this step.

Further reactions:
* L-Arginine => L-Ornithine + Urea. L-Arginine + H2O <=> L-Ornithine + Urea (R00551, EC 3.5.3.1). Catalysed by arginase: rocF (CPAST_c26290).
* L-Glutamine => Ammonia. L-Glutamine + H2O <=> L-Glutamate + Ammonia (R00256, EC 6.3.5.5). Catalysed by carbamoyl-phosphate synthase large subunit: carB; carbamoyl-phosphate synthase small subunit: carA.
* 2-Oxoglutarate => L-Glutamate. L-Aspartate + 2-Oxoglutarate <=> Oxaloacetate + L-Glutamate (R00355, EC 2.6.1.1). Catalysed by aspartate aminotransferase: CPAST_c20210; aspartate aminotransferase: CPAST_c29510.

The pathway described above: Arginine biosynthesis - Clostridium pasteurianum DSM 525 = ATCC 6013
KEGG pathway cpae00220
Class: Metabolism > Amino acid metabolism

Modules complete in this genome:
* Ornithine biosynthesis, glutamate => ornithine (M00028)
* Arginine biosynthesis, ornithine => arginine (M00844)
